Organism: Glycine max
Source: MapMan bin assignment (PLAZA 5.0)

Genes assigned to this bin (4):
- LOC100787266 (protein SEMI-ROLLED LEAF 2)
- Glyma.20G097300
- LOC100808255 (RNA polymerase II-associated protein 3)
- LOC100784528 (RNA polymerase II-associated protein 3-like)

MapMan bin: RNA biosynthesis > RNA polymerase II-dependent transcription > RNA polymerase-II assembly and nuclear import > assembly factor (RPAP3)
Identifier: 15.3.1.1
Parent bin: RNA biosynthesis > RNA polymerase II-dependent transcription > RNA polymerase-II assembly and nuclear import
